Pathway: Two-component system - Paenibacillus aurantius
KEGG pathway paun02020
Organism: Paenibacillus aurantius (Prokaryotes > Bacteria > Bacilli > Paenibacillus)
Genes are placed on KEGG's reference pathway by orthology. The organism may not use every step.
Class: Environmental Information Processing > Signal transduction

## Interactions and regulation (reference wiring, genes placed by orthology)
  Key: -> activation, -| inhibition, => induced expression, =| repressed expression, --- binding, -+- dissociation, ..> indirect effect, -/- lost interaction, ... state change.
  Orthophosphate is linked to MJA45_20170 [phoR] (relation type not given)
  MJA45_20170 [phoR] -> MJA45_20165 [phoB1]/MJA45_21535 [phoB1] (phosphorylation)
  MJA45_00485 [degS] -> MJA45_00490 [degU] (phosphorylation)
  Bacitracin/Ramoplanin A2/Vancomycin is linked to MJA45_05490 [liaS]/MJA45_07735 [liaS] (relation type not given)
  MJA45_05490 [liaS]/MJA45_07735 [liaS] -> MJA45_05495 [liaR] (phosphorylation)
  MJA45_05495 [liaR] => MJA45_05490 [liaS]/MJA45_07735 [liaS]; MJA45_05495 [liaR]
  MJA45_04560 [desK] -> MJA45_04565 [desR] (phosphorylation)
  MJA45_04565 [desR] => MJA45_04555 [FAD6]
  Oxygen is linked to MJA45_16980 [resE] (relation type not given)
  MJA45_16980 [resE] -> MJA45_06745 [resD]/MJA45_16985 [resD] (phosphorylation)
  MJA45_06745 [resD]/MJA45_16985 [resD] => MJA45_06230 [COX15]
  walK -> yycF (phosphorylation)
  Bacitracin is linked to MJA45_21210 [bceS] (relation type not given)
  MJA45_21210 [bceS] -> MJA45_21215 [bceR] (phosphorylation)
  MJA45_21215 [bceR] => MJA45_21205 [bceA]/MJA45_23090 [bceA]; MJA45_21200 [bceB]/MJA45_23095 [bceB]
  MJA45_23100 [braS] -> MJA45_23105 [braR] (phosphorylation)
  MJA45_23105 [braR] => MJA45_21205 [bceA]/MJA45_23090 [bceA]; MJA45_21200 [bceB]/MJA45_23095 [bceB]
  MJA45_07290 [ciaR] => MJA45_07290 [ciaR]
  the complex of MJA45_12265 [cheA]/MJA45_26900 [cheA] + MJA45_04620 [mcp] group (MJA45_04620 [mcp], MJA45_06430 [mcp], MJA45_07000 [mcp], MJA45_18060 [mcp], MJA45_19990 [mcp], MJA45_21305 [mcp]) + MJA45_12270 [cheW] -> MJA45_12215 [cheY]; MJA45_12260 [cheB]/MJA45_21045 [cheBR]/MJA45_22580 [cheBR] (phosphorylation)
  MJA45_12260 [cheB]/MJA45_21045 [cheBR]/MJA45_22580 [cheBR] -| MJA45_04620 [mcp] group (demethylation)
  MJA45_16770 [cheR] group (MJA45_16770 [cheR], MJA45_23450 [cheR], MJA45_21045 [cheBR], MJA45_22580 [cheBR]) -> MJA45_04620 [mcp] group (methylation)
  MJA45_21135 [nisK] -> MJA45_21140 [nisR] (phosphorylation)
  MJA45_21140 [nisR] => MJA45_21135 [nisK]; MJA45_21140 [nisR]
  MJA45_21955 [kinB]/MJA45_22305 [kinB] -> MJA45_26180 [spo0F] (phosphorylation)
  MJA45_04085 [kinA]/MJA45_17620 [kinA]/MJA45_17870 [kinA] -> MJA45_26180 [spo0F] (phosphorylation)
  Succinate/Fumarate is linked to MJA45_25190 [dctS] (relation type not given)
  MJA45_25190 [dctS] -> MJA45_25185 [dctR] (phosphorylation)
  MJA45_25185 [dctR] => MJA45_25200 [dctA]
  MJA45_25195 [dctP]/MJA45_27685 [dctP] -> MJA45_25190 [dctS]
  L-Glutamine is linked to MJA45_27155 [glnK] (relation type not given)
  MJA45_27155 [glnK] -> MJA45_27160 [glnL] (phosphorylation)
  MJA45_05025 [yesM] group (MJA45_05025 [yesM], MJA45_06820 [yesM], MJA45_07065 [yesM], MJA45_07670 [yesM], MJA45_08795 [yesM], MJA45_08875 [yesM], MJA45_09175 [yesM], MJA45_11390 [yesM], MJA45_11470 [yesM], MJA45_13060 [yesM], MJA45_13270 [yesM], MJA45_13340 [yesM], MJA45_13540 [yesM], MJA45_14005 [yesM], MJA45_14105 [yesM], MJA45_15425 [yesM], MJA45_15475 [yesM], MJA45_17990 [yesM], MJA45_18170 [yesM], MJA45_20080 [yesM], MJA45_21355 [yesM], MJA45_21420 [yesM], MJA45_21515 [yesM], MJA45_23025 [yesM], MJA45_26685 [yesM], MJA45_27035 [yesM], MJA45_27680 [yesM]) -> MJA45_05020 [yesN] group (MJA45_05020 [yesN], MJA45_06815 [yesN], MJA45_07060 [yesN], MJA45_07665 [yesN], MJA45_07985 [yesN], MJA45_08800 [yesN], MJA45_08880 [yesN], MJA45_08905 [yesN], MJA45_09180 [yesN], MJA45_11395 [yesN], MJA45_11490 [yesN], MJA45_13065 [yesN], MJA45_13275 [yesN], MJA45_13300 [yesN], MJA45_13535 [yesN], MJA45_14000 [yesN], MJA45_14695 [yesN], MJA45_15470 [yesN], MJA45_17985 [yesN], MJA45_18175 [yesN], MJA45_21415 [yesN], MJA45_23020 [yesN], MJA45_25275 [yesN], MJA45_26680 [yesN], MJA45_27030 [yesN], MJA45_27430 [yesN]) (phosphorylation)
  flgM -| MJA45_12290 [fliA]

## Genes
  MJA45_20170: ATP-binding protein [K07636; EC 2.7.13.3]
  MJA45_20165: response regulator transcription factor [K07658]
  MJA45_21535: response regulator transcription factor [K07658]
  MJA45_19985: phosphate ABC transporter substrate-binding protein [K02040]
  MJA45_00550: flagellin [K02406]
  MJA45_12290: FliA/WhiG family RNA polymerase sigma factor [K02405]
  MJA45_00675: flagellar motor protein [K02556]
  MJA45_06890: tripartite tricarboxylate transporter permease [K07793]
  MJA45_06895: tripartite tricarboxylate transporter TctB family protein [K07794]
  MJA45_06900: tripartite tricarboxylate transporter substrate binding protein [K07795]
  MJA45_16980: ATP-binding protein [K07651; EC 2.7.13.3]
  MJA45_06745: response regulator transcription factor [K07775]
  MJA45_16985: response regulator transcription factor [K07775]
  MJA45_06230: COX15/CtaA family protein [K02259; EC 1.17.99.9]
  walK (MJA45_28440): cell wall metabolism sensor histidine kinase WalK [K07652; EC 2.7.13.3]
  yycF (MJA45_28445): response regulator YycF [K07668]
  MJA45_21580: response regulator transcription factor [K07669]
  dnaA (MJA45_00005): chromosomal replication initiator protein DnaA [K02313]
  MJA45_21210: sensor histidine kinase [K11629; EC 2.7.13.3]
  MJA45_21215: response regulator transcription factor [K11630]
  MJA45_21205: ABC transporter ATP-binding protein [K11631]
  MJA45_23090: ABC transporter ATP-binding protein [K11631]
  MJA45_21200: ABC transporter permease [K11632]
  MJA45_23095: ABC transporter permease [K11632]
  MJA45_23100: sensor histidine kinase [K19081; EC 2.7.13.3]
  MJA45_23105: response regulator transcription factor [K19082]
  MJA45_07290: response regulator transcription factor [K14983]
  MJA45_21100: M15 family metallopeptidase [K08641; EC 3.4.13.22]
  MJA45_06995: D-alanyl-D-alanine carboxypeptidase family protein [K07260; EC 3.4.17.14]
  MJA45_21075: VanW family protein [K18346]
  MJA45_25315: VanW family protein [K18346]
  MJA45_21135: HAMP domain-containing sensor histidine kinase [K20487; EC 2.7.13.3]
  MJA45_21140: response regulator transcription factor [K20488]
  MJA45_04085: ATP-binding protein [K02491; EC 2.7.13.3]
  MJA45_17620: PAS domain S-box protein [K02491; EC 2.7.13.3]
  MJA45_17870: PAS domain S-box protein [K02491; EC 2.7.13.3]
  MJA45_21955: HAMP domain-containing sensor histidine kinase [K07697; EC 2.7.13.3]
  MJA45_22305: ATP-binding protein [K07697; EC 2.7.13.3]
  MJA45_15820: kinase-associated lipoprotein
  MJA45_26180: response regulator [K02490]
  spo0A (MJA45_17290): sporulation transcription factor Spo0A [K07699]
  MJA45_25190: sensor histidine kinase [K11691; EC 2.7.13.3]
  MJA45_25185: response regulator [K11692]
  MJA45_09135: NAD-dependent malic enzyme [K00027; EC 1.1.1.38]
  MJA45_25180: NAD-dependent malic enzyme [K00027; EC 1.1.1.38]
  MJA45_27180: NAD-dependent malic enzyme [K00027; EC 1.1.1.38]
  csrA (MJA45_00545): carbon storage regulator CsrA [K03563]
  MJA45_04640: response regulator transcription factor [K07691]
  MJA45_08730: response regulator transcription factor [K07691]
  MJA45_00485: sensor histidine kinase [K07777; EC 2.7.13.3]
  MJA45_00490: response regulator transcription factor [K07692]
  MJA45_04560: sensor histidine kinase [K07778; EC 2.7.13.3]
  MJA45_04565: response regulator transcription factor [K07693]
  MJA45_04555: fatty acid desaturase [K10255; EC 1.14.19.23, 1.14.19.45]
  MJA45_05490: histidine kinase [K11617; EC 2.7.13.3]
  MJA45_07735: histidine kinase [K11617; EC 2.7.13.3]
  MJA45_05495: response regulator transcription factor [K11618]
  liaF (MJA45_05485): cell wall-active antibiotics response protein LiaF [K11622]
  MJA45_15910: Flp1 family type IVb pilin [K02651]
  MJA45_19815: hypothetical protein [K02651]
  MJA45_19835: AAA family ATPase [K02282]
  MJA45_05145: ATPase, T2SS/T4P/T4SS family [K02283; EC 7.4.2.8]
  MJA45_15925: CpaF family protein [K02283; EC 7.4.2.8]
  MJA45_19830: CpaF family protein [K02283; EC 7.4.2.8]
  MJA45_15920: type II secretion system F family protein [K12510]
  MJA45_19825: type II secretion system F family protein [K12510]
  MJA45_15915: type II secretion system F family protein [K12511]
  MJA45_19820: type II secretion system F family protein [K12511]
  glnA (MJA45_16040): type I glutamate--ammonia ligase [K01915; EC 6.3.1.2]
  glnA (MJA45_21550): type I glutamate--ammonia ligase [K01915; EC 6.3.1.2]
  MJA45_25200: dicarboxylate/amino acid:cation symporter [K11103]
  MJA45_16770: protein-glutamate O-methyltransferase CheR [K00575; EC 2.1.1.80]
  MJA45_23450: protein-glutamate O-methyltransferase CheR [K00575; EC 2.1.1.80]
  MJA45_21045: CheR family methyltransferase [K13924; EC 2.1.1.80, 3.1.1.61]
  MJA45_22580: CheR family methyltransferase [K13924; EC 2.1.1.80, 3.1.1.61]
  MJA45_04620: methyl-accepting chemotaxis protein [K03406]
  MJA45_06430: methyl-accepting chemotaxis protein [K03406]
  MJA45_07000: methyl-accepting chemotaxis protein [K03406]
  MJA45_18060: methyl-accepting chemotaxis protein [K03406]
  MJA45_19990: methyl-accepting chemotaxis protein [K03406]
  MJA45_21305: methyl-accepting chemotaxis protein [K03406]
  MJA45_12270: chemotaxis protein CheW [K03408]
  MJA45_12265: chemotaxis protein CheA [K03407; EC 2.7.13.3]
  MJA45_26900: CHASE3 domain-containing protein [K03407; EC 2.7.13.3]
  MJA45_12215: response regulator [K03413]
  MJA45_12260: chemotaxis response regulator protein-glutamate methylesterase [K03412; EC 3.1.1.61, 3.5.1.44]
  MJA45_25195: DctP family TRAP transporter solute-binding subunit [K11688]
  MJA45_27685: TRAP transporter substrate-binding protein [K11688]
  MJA45_27695: TRAP transporter small permease [K11689]
  MJA45_27690: TRAP transporter large permease [K11690]
  MJA45_27155: sensor histidine kinase [K07717; EC 2.7.13.3]
  MJA45_27160: DNA-binding domain-containing protein [K07719]
  MJA45_05025: sensor histidine kinase [K07718; EC 2.7.13.3]
  MJA45_06820: sensor histidine kinase [K07718; EC 2.7.13.3]
  MJA45_07065: cache domain-containing protein [K07718; EC 2.7.13.3]
  MJA45_07670: sensor histidine kinase [K07718; EC 2.7.13.3]
  MJA45_08795: sensor histidine kinase [K07718; EC 2.7.13.3]
  MJA45_08875: histidine kinase [K07718; EC 2.7.13.3]
  MJA45_09175: sensor histidine kinase [K07718; EC 2.7.13.3]
  MJA45_11390: sensor histidine kinase [K07718; EC 2.7.13.3]
  MJA45_11470: sensor histidine kinase [K07718; EC 2.7.13.3]
  MJA45_13060: histidine kinase [K07718; EC 2.7.13.3]
  MJA45_13270: histidine kinase [K07718; EC 2.7.13.3]
  MJA45_13340: sensor histidine kinase [K07718; EC 2.7.13.3]
  MJA45_13540: histidine kinase [K07718; EC 2.7.13.3]
  MJA45_14005: sensor histidine kinase [K07718; EC 2.7.13.3]
  MJA45_14105: sensor histidine kinase [K07718; EC 2.7.13.3]
  MJA45_15425: sensor histidine kinase [K07718; EC 2.7.13.3]
  MJA45_15475: histidine kinase [K07718; EC 2.7.13.3]
  MJA45_17990: sensor histidine kinase [K07718; EC 2.7.13.3]
  MJA45_18170: histidine kinase [K07718; EC 2.7.13.3]
  MJA45_20080: sensor histidine kinase [K07718; EC 2.7.13.3]
  MJA45_21355: sensor histidine kinase [K07718; EC 2.7.13.3]
  MJA45_21420: sensor histidine kinase [K07718; EC 2.7.13.3]
  MJA45_21515: sensor histidine kinase [K07718; EC 2.7.13.3]
  MJA45_23025: sensor histidine kinase [K07718; EC 2.7.13.3]
  MJA45_26685: histidine kinase [K07718; EC 2.7.13.3]
  MJA45_27035: histidine kinase [K07718; EC 2.7.13.3]
  MJA45_27680: sensor histidine kinase [K07718; EC 2.7.13.3]
  MJA45_05020: response regulator [K07720]
  MJA45_06815: response regulator [K07720]
  MJA45_07060: response regulator [K07720]
  MJA45_07665: response regulator [K07720]
  MJA45_07985: response regulator [K07720]
  MJA45_08800: response regulator [K07720]
  MJA45_08880: response regulator [K07720]
  MJA45_08905: helix-turn-helix domain-containing protein [K07720]
  MJA45_09180: response regulator [K07720]
  MJA45_11395: response regulator [K07720]
  MJA45_11490: response regulator [K07720]
  MJA45_13065: response regulator [K07720]
  MJA45_13275: response regulator [K07720]
  MJA45_13300: response regulator [K07720]
  MJA45_13535: response regulator [K07720]
  MJA45_14000: response regulator [K07720]
  MJA45_14695: response regulator [K07720]
  MJA45_15470: response regulator [K07720]
  MJA45_17985: response regulator transcription factor [K07720]
  MJA45_18175: response regulator [K07720]
  MJA45_21415: response regulator [K07720]
  MJA45_23020: response regulator [K07720]
  MJA45_25275: response regulator [K07720]
  MJA45_26680: response regulator [K07720]
  MJA45_27030: response regulator transcription factor [K07720]
  MJA45_27430: response regulator [K07720]
  MJA45_20145: cytochrome ubiquinol oxidase subunit I [K00425; EC 7.1.1.7]
  MJA45_26955: cytochrome ubiquinol oxidase subunit I [K00425; EC 7.1.1.7]
  MJA45_20150: cytochrome d ubiquinol oxidase subunit II [K00426; EC 7.1.1.7]
  MJA45_26950: cytochrome d ubiquinol oxidase subunit II [K00426; EC 7.1.1.7]
  MJA45_12995: low molecular weight protein-tyrosine-phosphatase [K25307; EC 3.1.3.48]
  wecB (MJA45_00250): UDP-N-acetylglucosamine 2-epimerase (non-hydrolyzing) [K01791; EC 5.1.3.14]
  MJA45_14890: pectinesterase family protein [K01051; EC 3.1.1.11]
  flgM (MJA45_00515): flagellar biosynthesis anti-sigma factor FlgM [K02398]
